Arginine and proline metabolism - Herminiimonas arsenicoxydans
KEGG pathway har00330
Organism: Herminiimonas arsenicoxydans (Prokaryotes > Bacteria > Betaproteobacteria > Herminiimonas)
Genes are placed on KEGG's reference pathway by orthology. The organism may not use every step.
Class: Metabolism > Amino acid metabolism

Proline biosynthesis, glutamate => proline (module M00015, complete in this genome)
Step 1: L-Glutamate => L-Glutamyl 5-phosphate. ATP + L-Glutamate <=> ADP + L-Glutamyl 5-phosphate (R00239, EC 2.7.2.11). Catalysed by glutamate 5-kinase: proB (HEAR2784).
Step 2: L-Glutamyl 5-phosphate => L-Glutamate 5-semialdehyde. L-Glutamate 5-semialdehyde + Orthophosphate + NADP+ <=> L-Glutamyl 5-phosphate + NADPH + H+ (R03313, EC 1.2.1.41). Catalysed by glutamate-5-semialdehyde dehydrogenase: proA (HEAR2664).
Step 3: L-Glutamate 5-semialdehyde <=> (S)-1-Pyrroline-5-carboxylate. L-Glutamate 5-semialdehyde <=> (S)-1-Pyrroline-5-carboxylate + H2O (R03314). Non-enzymatic.
Step 4: (S)-1-Pyrroline-5-carboxylate <=> L-Proline. L-Proline + NADP+ <=> (S)-1-Pyrroline-5-carboxylate + NADPH + H+ (R01251, EC 1.5.1.2). Catalysed by pyrroline-5-carboxylate reductase: proC (HEAR0291).

Proline degradation, proline => glutamate (module M00970, complete in this genome)
Step 1: L-Proline => (S)-1-Pyrroline-5-carboxylate. L-Proline + Quinone <=> (S)-1-Pyrroline-5-carboxylate + Hydroquinone (R01253, EC 1.5.5.2). Catalysed by RHH-type transcriptional regulator, proline utilization regulon repressor / proline dehydrogenase / delta 1-pyrroline-5-carboxylate dehydrogenase: putA (HEAR2142).
Step 2: (S)-1-Pyrroline-5-carboxylate <=> L-Glutamate 5-semialdehyde. L-Glutamate 5-semialdehyde <=> (S)-1-Pyrroline-5-carboxylate + H2O (R03314). Non-enzymatic.
Step 3: L-Glutamate 5-semialdehyde => L-Glutamate. L-Glutamate 5-semialdehyde + NADP+ + H2O <=> L-Glutamate + NADPH + H+ (R13148, EC 1.2.1.88). Catalysed by RHH-type transcriptional regulator, proline utilization regulon repressor / proline dehydrogenase / delta 1-pyrroline-5-carboxylate dehydrogenase: putA.

Proline metabolism (module M00972, partly present)
Step 1: L-Ornithine <=> L-Glutamate 5-semialdehyde. L-Ornithine + 2-Oxoglutarate <=> L-Glutamate 5-semialdehyde + L-Glutamate (R00667, EC 2.6.1.13). Catalysed by ornithine--oxo-acid transaminase: rocD (HEAR0122).
Step 2: L-Glutamate 5-semialdehyde <=> (S)-1-Pyrroline-5-carboxylate. L-Glutamate 5-semialdehyde <=> (S)-1-Pyrroline-5-carboxylate + H2O (R03314). Non-enzymatic.
Step 3: (S)-1-Pyrroline-5-carboxylate <=> L-Proline. L-Proline + NAD+ <=> (S)-1-Pyrroline-5-carboxylate + NADH + H+ (R01248, EC 1.5.1.2). Catalysed by pyrroline-5-carboxylate reductase: proC. Alternatively: Reaction R01251 (proC), as in step 4 of module M00015.
Step 4: L-Proline => (S)-1-Pyrroline-5-carboxylate. Reaction R01253 (putA), as in step 1 of module M00970.

Polyamine biosynthesis, arginine => agmatine => putrescine => spermidine (module M00133, partly present)
Step 1: L-Arginine => Agmatine. L-Arginine <=> Agmatine + CO2 (R00566, EC 4.1.1.19). Catalysed by arginine decarboxylase: HEAR1054.
Step 2: Agmatine => Putrescine. Reaction R01157. No gene is listed for this step.
Step 3: New starting compound: S-Adenosyl-L-methionine => S-Adenosylmethioninamine. Reaction R00178. No gene is listed for this step.
Step 4: S-Adenosylmethioninamine + Putrescine => Spermidine. S-Adenosylmethioninamine + Putrescine <=> 5'-Methylthioadenosine + Spermidine (R01920, EC 2.5.1.16). Catalysed by spermidine synthase: HEAR1704, HEAR2543.

Further reactions
* L-Arginine => L-Ornithine. L-Arginine + 2 H2O <=> L-Ornithine + CO2 + 2 Ammonia (R13308, EC 3.5.3.27). Catalysed by arginine dihydrolase: HEAR0123.
* Carboxyspermidine => Spermidine. Carboxyspermidine <=> Spermidine + CO2 (R09081, EC 4.1.1.96). Catalysed by carboxynorspermidine decarboxylase: nspC (HEAR0832).
* L-Glutamate 5-semialdehyde => L-Glutamate. L-Glutamate 5-semialdehyde + NAD+ + H2O <=> L-Glutamate + NADH + H+ (R00245, EC 1.2.1.88). Catalysed by RHH-type transcriptional regulator, proline utilization regulon repressor / proline dehydrogenase / delta 1-pyrroline-5-carboxylate dehydrogenase: putA.
* (S)-1-Pyrroline-5-carboxylate => L-Glutamate. (S)-1-Pyrroline-5-carboxylate + NAD+ + 2 H2O <=> L-Glutamate + NADH + H+ (R00707, EC 1.2.1.88). Catalysed by RHH-type transcriptional regulator, proline utilization regulon repressor / proline dehydrogenase / delta 1-pyrroline-5-carboxylate dehydrogenase: putA.
* L-1-Pyrroline-3-hydroxy-5-carboxylate => Hydroxyproline. Hydroxyproline + NAD+ <=> L-1-Pyrroline-3-hydroxy-5-carboxylate + NADH + H+ (R03291, EC 1.5.1.2). Catalysed by pyrroline-5-carboxylate reductase: proC.
* L-1-Pyrroline-3-hydroxy-5-carboxylate => Hydroxyproline. Hydroxyproline + NADP+ <=> L-1-Pyrroline-3-hydroxy-5-carboxylate + NADPH + H+ (R03293, EC 1.5.1.2). Catalysed by pyrroline-5-carboxylate reductase: proC.
* L-4-Hydroxyglutamate semialdehyde => L-erythro-4-Hydroxyglutamate. L-erythro-4-Hydroxyglutamate + NADH + H+ <=> L-4-Hydroxyglutamate semialdehyde + NAD+ + H2O (R05051, EC 1.2.1.88). Catalysed by RHH-type transcriptional regulator, proline utilization regulon repressor / proline dehydrogenase / delta 1-pyrroline-5-carboxylate dehydrogenase: putA.
* L-erythro-4-Hydroxyglutamate => (4R)-4-Hydroxy-2-oxoglutarate. D-Aspartate + (4R)-4-Hydroxy-2-oxoglutarate <=> Oxaloacetate + L-erythro-4-Hydroxyglutamate (R05053, EC 2.6.1.21). Catalysed by D-alanine transaminase: HEAR3000.
* L-1-Pyrroline-3-hydroxy-5-carboxylate => L-erythro-4-Hydroxyglutamate. L-1-Pyrroline-3-hydroxy-5-carboxylate + NAD+ + 2 H2O <=> L-erythro-4-Hydroxyglutamate + NADH + H+ (R04444, EC 1.2.1.88). Catalysed by RHH-type transcriptional regulator, proline utilization regulon repressor / proline dehydrogenase / delta 1-pyrroline-5-carboxylate dehydrogenase: putA.
* L-1-Pyrroline-3-hydroxy-5-carboxylate => L-erythro-4-Hydroxyglutamate. L-1-Pyrroline-3-hydroxy-5-carboxylate + NADP+ + 2 H2O <=> L-erythro-4-Hydroxyglutamate + NADPH + H+ (R04445, EC 1.2.1.88). Catalysed by RHH-type transcriptional regulator, proline utilization regulon repressor / proline dehydrogenase / delta 1-pyrroline-5-carboxylate dehydrogenase: putA.
* Peptide => L-Proline. Peptide + H2O <=> L-Proline + Peptide (R00135, EC 3.4.11.5). Catalysed by proline iminopeptidase: HEAR3357.
* Carboxynorspermidine => Norspermidine. Carboxynorspermidine <=> Norspermidine + CO2 (R09082, EC 4.1.1.96). Catalysed by carboxynorspermidine decarboxylase: nspC.

Compounds on the reference map, across all species
Peptide; S-Adenosyl-L-methionine; Pyruvate; L-Glutamate; Glyoxylate; L-Arginine; L-Ornithine; Urea; Putrescine; L-Proline; Agmatine; Sarcosine; p-Coumaroyl-CoA; Creatine; Spermidine; 4-Aminobutanoate; Feruloyl-CoA; 5-Aminopentanoate; N-Carbamoylputrescine; L-Aspartate 4-semialdehyde; Nitric oxide; 4-Aminobutyraldehyde; Guanidinoacetate; Spermine; D-Proline; Creatinine; Homocarnosine; 1,3-Diaminopropane; 4-Guanidinobutanoate; N-Carbamoylsarcosine; 5-Amino-2-oxopentanoic acid; S-Adenosylmethioninamine; Hydroxyproline; L-Glutamate 5-semialdehyde; N-Acetyl-L-glutamate 5-semialdehyde; Nopaline; Phosphocreatine; N-Methylhydantoin; 4-Guanidinobutanal; N-Acetylputrescine; 4-Acetamidobutanoate; 4-Guanidinobutanamide; Phosphoguanidinoacetate; L-Glutamyl 5-phosphate; N2-Succinyl-L-arginine; Norspermidine; N2-Succinyl-L-ornithine; 1-Pyrroline-2-carboxylate; 5-Guanidino-2-oxopentanoate; (S)-1-Pyrroline-5-carboxylate; Octopine; L-1-Pyrroline-3-hydroxy-5-carboxylate; trans-3-Hydroxy-L-proline; N-Succinyl-L-glutamate; N-Succinyl-L-glutamate 5-semialdehyde; N(omega)-Hydroxyarginine; N4-Acetylaminobutanal; L-4-Hydroxyglutamate semialdehyde; L-Arginine phosphate; (4R)-4-Hydroxy-2-oxoglutarate; L-erythro-4-Hydroxyglutamate; Feruloylputrescine; gamma-L-Glutamylputrescine; gamma-Glutamyl-gamma-aminobutyraldehyde; 4-(L-gamma-Glutamylamino)butanoate; Carboxyspermidine; Carboxynorspermidine; p-Coumaroylputrescine; cis-3-Hydroxy-L-proline; N1-(3-Aminopropyl)agmatine; N1-[(S)-3-amino-3-carboxypropyl]agmatine

Modules complete in this genome
* Proline biosynthesis, glutamate => proline (M00015)
* Proline degradation, proline => glutamate (M00970)

Related pathways
* Citrate cycle (TCA cycle); Arginine biosynthesis; Alanine, aspartate and glutamate metabolism; Glycine, serine and threonine metabolism; Cysteine and methionine metabolism; Lysine degradation; beta-Alanine metabolism; D-Amino acid metabolism; Glutathione metabolism; Glyoxylate and dicarboxylate metabolism; Butanoate metabolism; Pantothenate and CoA biosynthesis
